EMBL GEMs Rubripirellula obstinata CECT 8602: Lipopolysaccharide Biosynthesis / Recycling
Organism: Rubripirellula obstinata CECT 8602
20 reactions and 13 genes.
The model file names no subsystems; reactions are grouped by the subsystem or pathway that their identifiers have in BiGG, VMH, KEGG or MetaCyc, so a group may be only a fragment of its pathway.

- D-Arabinose 5-phosphate + H2O + Phosphoenolpyruvate → 3-Deoxy-D-manno-octulosonate 8-phosphate + Phosphate in the cytosol. 3-deoxy -D-manno-octulosonic -acid 8-phosphate synthase (EC 2.5.1.55), encoded by WP_068265301.1.
- H2O + 3-Deoxy-D-manno-octulosonate 8-phosphate → 3-Deoxy-D-manno-2-octulosonate + Phosphate in the cytosol. 3-deoxy-manno-octulosonate-8-phosphatase (EC 3.1.3.45), encoded by WP_068257904.1.
- CTP + 3-Deoxy-D-manno-2-octulosonate → CMP-3-deoxy-D-manno-octulosonate + Diphosphate in the cytosol. 3-deoxy-manno-octulosonate cytidylyltransferase (EC 2.7.7.38), encoded by WP_068259501.1.
- CMP-3-deoxy-D-manno-octulosonate + 2,3,2'3'-Tetrakis(beta-hydroxymyristoyl)-D-glucosaminyl-1,6-beta-D-glucosamine 1,4'-bisphosphate → CMP + H+ + KDO-lipid IV(A) in the cytosol. 3-deoxy-D-manno-octulosonic acid transferase (EC 2.4.99.12), encoded by WP_068265333.1.
- CMP-3-deoxy-D-manno-octulosonate + KDO-lipid IV(A) → CMP + H+ + KDO(2)-lipid IV(A) in the cytosol. 3-deoxy-D-manno-octulosonic acid transferase (EC 2.4.99.13), encoded by WP_068265333.1.
- Dodecanoyl-ACP (n-C12:0ACP) + KDO(2)-lipid IV(A) → Acyl carrier protein + KDO(2)-lipid IV(A) with laurate in the cytosol. Endotoxin Synthesis (lauroyl transferase) (EC 2.3.1.241), no gene assigned.
- (R)-3-Hydroxytetradecanoyl-[acyl-carrier protein] + UDP-N-acetyl-D-glucosamine ⇌ Acyl carrier protein + UDP-3-O-(3-hydroxytetradecanoyl)-N-acetylglucosamine in the cytosol. UDP-N-acetylglucosamine acyltransferase (EC 2.3.1.129), encoded by WP_068260018.1 or (WP_068258255.1 and WP_068260018.1).
- H2O + UDP-3-O-(3-hydroxytetradecanoyl)-N-acetylglucosamine → Acetate + UDP-3-O-(3-hydroxytetradecanoyl)-D-glucosamine in the cytosol. UDP-3-O-acetylglucosamine deacetylase (EC 3.5.1.108), encoded by WP_068260070.1.
- (R)-3-Hydroxytetradecanoyl-[acyl-carrier protein] + UDP-3-O-(3-hydroxytetradecanoyl)-D-glucosamine → Acyl carrier protein + H+ + UDP-2,3-bis(3-hydroxytetradecanoyl)glucosamine in the cytosol. UDP-3-O-(3-hydroxymyristoyl)glucosamine acyltransferase (EC 2.3.1.191), encoded by WP_068265715.1.
- 2,3-Bis(3-hydroxytetradecanoyl)-beta-D-glucosaminyl 1-phosphate + UDP-2,3-bis(3-hydroxytetradecanoyl)glucosamine → H+ + Lipid A Disaccharide + UDP in the cytosol. Lipid A disaccaride synthase (EC 2.4.1.182), encoded by WP_068264970.1.
- ATP + Lipid A Disaccharide → ADP + H+ + 2,3,2'3'-Tetrakis(beta-hydroxymyristoyl)-D-glucosaminyl-1,6-beta-D-glucosamine 1,4'-bisphosphate in the cytosol. Tetraacyldisaccharide 4'kinase (EC 2.7.1.130), encoded by WP_068267254.1.
- H2O + UDP-2,3-bis(3-hydroxytetradecanoyl)glucosamine → 2 H+ + 2,3-Bis(3-hydroxytetradecanoyl)-beta-D-glucosaminyl 1-phosphate + UMP in the cytosol. UDP-sugar hydrolase (EC 3.6.1.54), no gene assigned.
- KDO(2)-lipid IV(A) with laurate + Myristoyl-ACP (n-C14:0ACP) → Acyl carrier protein + KDO(2)-lipid (A) in the cytosol. Endotoxin Synthesis (myristoyl transferase) (EC 2.3.1.243), encoded by WP_068264080.1.
- ATP [cytosol] + H2O [cytosol] + KDO(2)-lipid (A) [cytosol] → ADP [cytosol] + H+ [cytosol] + Phosphate [cytosol] + KDO(2)-lipid (A) [periplasm]. Lipid A transport via ABC system (periplasm), encoded by WP_068258090.1.
- KDO(2)-lipid (A) + Phosphatidylethanolamine (dioctadec-11-enoyl, n-C18:1) → 1,2-Diacyl-sn-glycerol (dioctadec-11-enoyl, n-C18:1) + Phosphoethanolamine KDO(2)-lipid (A) in the periplasm. Phosphoethanolamine transferase (c-C16:1), no gene assigned.
- Phosphoethanolamine KDO(2)-lipid (A) [periplasm] → Phosphoethanolamine KDO(2)-lipid (A) [extracellular space]. Phosphoethanolamine lipid A transport via vector (periplasm to extracellular), no gene assigned.
- Cis-hexadec-9-enoyl-[acyl-carrier protein] (n-C16:1) + KDO(2)-lipid IV(A) → Acyl carrier protein + KDO(2)-lipid IV(A) with palmitoleoyl in the cytosol. Endotoxin Synthesis (palmitoleoyl ACP), encoded by WP_084422536.1.
- KDO(2)-lipid IV(A) with palmitoleoyl + Myristoyl-ACP (n-C14:0ACP) → Acyl carrier protein + Cold adapted KDO(2)-lipid (A) in the cytosol. Endotoxin Synthesis (myristoyl transferase), encoded by WP_068264080.1.
- ATP [cytosol] + H2O [cytosol] + Cold adapted KDO(2)-lipid (A) [cytosol] → ADP [cytosol] + H+ [cytosol] + Phosphate [cytosol] + Cold adapted KDO(2)-lipid (A) [periplasm]. Lipid (cold) A transport via ABC system (periplasm), encoded by WP_068258090.1.
- Cold adapted KDO(2)-lipid (A) [periplasm] → Cold adapted KDO(2)-lipid (A) [extracellular space]. Cold lipid A transport via vector (periplasm to extracellular), no gene assigned.